A KEGG organism pathway
Organism: Sediminibacillus dalangtanensis (Prokaryotes > Bacteria > Bacilli > Sediminibacillus)
Derived from the reference map by orthology, which does not show that the pathway is active here.

Reaction sequence 1:
1) Choline => Betaine aldehyde. Choline + Acceptor <=> Betaine aldehyde + Reduced acceptor (R01025, EC 1.1.99.1). Catalysed by choline dehydrogenase: betA (ERJ70_01880).
2) Betaine aldehyde => Betaine. Betaine aldehyde + NAD+ + H2O <=> Betaine + NADH + 2 H+ (R02565, EC 1.2.1.8). Catalysed by betaine-aldehyde dehydrogenase: betB (ERJ70_01875). Alternatively: Betaine aldehyde + NADP+ + H2O <=> Betaine + NADPH + 2 H+ (R02566, EC 1.2.1.8). Catalysed by betaine-aldehyde dehydrogenase: betB.

Reaction sequence 2 (genes listed for only part of it):
1) Tetrahydrofolate <=> 5,10-Methylenetetrahydrofolate. 5,10-Methylenetetrahydrofolate + Glycine + H2O <=> Tetrahydrofolate + L-Serine (R00945, EC 2.1.2.1). Catalysed by glycine hydroxymethyltransferase: ERJ70_17195.
2) 5,10-Methylenetetrahydrofolate <=> 5,10-Methenyltetrahydrofolate. 5,10-Methylenetetrahydrofolate + NADP+ <=> 5,10-Methenyltetrahydrofolate + NADPH (R01220, EC 1.5.1.5). Catalysed by methylenetetrahydrofolate dehydrogenase (NADP+) / methenyltetrahydrofolate cyclohydrolase: folD (ERJ70_11050).
3) 5,10-Methenyltetrahydrofolate <=> 10-Formyltetrahydrofolate. 5,10-Methenyltetrahydrofolate + H2O <=> 10-Formyltetrahydrofolate + H+ (R01655, EC 3.5.4.9). Catalysed by methylenetetrahydrofolate dehydrogenase (NADP+) / methenyltetrahydrofolate cyclohydrolase: folD.
4) 10-Formyltetrahydrofolate <=> Tetrahydrofolate. Reaction R00943. No gene is listed for this step.

Further reactions:
  L-Cystathionine => L-Cysteine. L-Cystathionine + H2O <=> L-Cysteine + Ammonia + 2-Oxobutanoate (R01001, EC 4.4.1.1). Catalysed by cystathionine gamma-lyase / homocysteine desulfhydrase: ERJ70_04085.
  L-Methionine => S-Adenosyl-L-methionine. Orthophosphate + Diphosphate + S-Adenosyl-L-methionine <=> ATP + L-Methionine + H2O (R00177, EC 2.5.1.6). Catalysed by S-adenosylmethionine synthetase: ERJ70_13075.
  Tetrahydrofolate <=> 5,10-Methylenetetrahydrofolate. [Protein]-S8-aminomethyldihydrolipoyllysine + Tetrahydrofolate <=> Dihydrolipoylprotein + 5,10-Methylenetetrahydrofolate + Ammonia (R04125, EC 2.1.2.10). Catalysed by glycine cleavage system T protein (aminomethyltransferase): gcvT (ERJ70_11170).
  5,10-Methylenetetrahydrofolate <=> Dihydrofolate. dUMP + 5,10-Methylenetetrahydrofolate <=> Dihydrofolate + dTMP (R02101, EC 2.1.1.45). Catalysed by thymidylate synthase: ERJ70_10005.
  Dihydrofolate <=> Tetrahydrofolate. Tetrahydrofolate + NAD+ <=> Dihydrofolate + NADH + H+ (R00936, EC 1.5.1.3). Catalysed by dihydrofolate reductase: ERJ70_10000.
  Dihydrofolate <=> Tetrahydrofolate. Tetrahydrofolate + NADP+ <=> Dihydrofolate + NADPH + H+ (R00939, EC 1.5.1.3). Catalysed by dihydrofolate reductase: ERJ70_10000.
  5,10-Methenyltetrahydrofolate => Folinic acid. Folinic acid <=> 5,10-Methenyltetrahydrofolate + H2O (R02300, EC 2.1.2.10). Catalysed by glycine cleavage system T protein (aminomethyltransferase): gcvT.
  Folinic acid => 5,10-Methenyltetrahydrofolate. ATP + Folinic acid + H+ <=> ADP + Orthophosphate + 5,10-Methenyltetrahydrofolate (R02301, EC 6.3.3.2). Catalysed by 5-formyltetrahydrofolate cyclo-ligase: ERJ70_03375, ERJ70_11285.
  5,10-Methenyltetrahydrofolate => Tetrahydrofolate. 5'-Phosphoribosylglycinamide + 5,10-Methenyltetrahydrofolate + H2O <=> 5'-Phosphoribosyl-N-formylglycinamide + Tetrahydrofolate (R04326, EC 2.1.2.2). Catalysed by phosphoribosylglycinamide formyltransferase 1: purN (ERJ70_02110).
  10-Formyltetrahydrofolate => Tetrahydrofolate. 10-Formyltetrahydrofolate + H2O <=> Formate + Tetrahydrofolate (R00944, EC 3.5.1.10). Catalysed by formyltetrahydrofolate deformylase: purU (ERJ70_18165).
  10-Formyltetrahydrofolate <=> Tetrahydrofolate. 10-Formyltetrahydrofolate + 5'-Phosphoribosylglycinamide <=> Tetrahydrofolate + 5'-Phosphoribosyl-N-formylglycinamide (R04325, EC 2.1.2.2). Catalysed by phosphoribosylglycinamide formyltransferase 1: purN.
  10-Formyltetrahydrofolate <=> Tetrahydrofolate. 10-Formyltetrahydrofolate + 1-(5'-Phosphoribosyl)-5-amino-4-imidazolecarboxamide <=> Tetrahydrofolate + 1-(5'-Phosphoribosyl)-5-formamido-4-imidazolecarboxamide (R04560, EC 2.1.2.3). Catalysed by phosphoribosylaminoimidazolecarboxamide formyltransferase / IMP cyclohydrolase: purH (ERJ70_02115).
  Folate => Tetrahydrofolate. Tetrahydrofolate + 2 NAD+ <=> Folate + 2 NADH + 2 H+ (R00937, EC 1.5.1.3). Catalysed by dihydrofolate reductase: ERJ70_10000.
  Folate => Tetrahydrofolate. Tetrahydrofolate + 2 NADP+ <=> Folate + 2 NADPH + 2 H+ (R00940, EC 1.5.1.3). Catalysed by dihydrofolate reductase: ERJ70_10000.
  Folate <=> Dihydrofolate. Dihydrofolate + NAD+ <=> Folate + NADH + H+ (R02235, EC 1.5.1.3). Catalysed by dihydrofolate reductase: ERJ70_10000.
  Folate <=> Dihydrofolate. Dihydrofolate + NADP+ <=> Folate + NADPH + H+ (R02236, EC 1.5.1.3). Catalysed by dihydrofolate reductase: ERJ70_10000.

Other genes on the map:
  ERJ70_11165: aminomethyl-transferring glycine dehydrogenase subunit GcvPA [K00282; EC 1.4.4.2]
  ERJ70_11160: aminotransferase class V-fold PLP-dependent enzyme [K00283; EC 1.4.4.2]
  lpdA (ERJ70_08170): dihydrolipoyl dehydrogenase [K00382; EC 1.8.1.4]
  lpdA (ERJ70_10955): dihydrolipoyl dehydrogenase [K00382; EC 1.8.1.4]
  gcvH (ERJ70_13515): glycine cleavage system protein GcvH [K02437]

The pathway described above: One carbon pool by folate - Sediminibacillus dalangtanensis
KEGG pathway sedd00670
Class: Metabolism > Metabolism of cofactors and vitamins

Modules complete in this genome:
  Tetrahydrofolate biosynthesis, GTP => THF (M00126)
  Betaine biosynthesis, choline => betaine (M00555)
  Glycine cleavage system (M00621)
